Organism: Leucothrix arctica. Proteins placed by automatic annotation (unreviewed entries).

Sub-pathway: (S)-dihydroorotate from bicarbonate
Step 1 of 3: carbamoyl-phosphate synthase (glutamine-hydrolyzing) (EC 6.3.5.5); glutaminase (EC 3.5.1.2). Genes: carA (DKT75_02250, A0A317CRH2)
  hydrogencarbonate + L-glutamine + 2 ATP + H2O = carbamoyl phosphate + L-glutamate + 2 ADP + phosphate + 2 H(+) [RHEA:18633]
  L-glutamine + H2O = L-glutamate + NH4(+) [RHEA:15889]
Step 1 of 3: carbamoyl-phosphate synthase (glutamine-hydrolyzing) (EC 6.3.5.5); carbamoyl-phosphate synthase (ammonia) (EC 6.3.4.16). Genes: carB (DKT75_02245, A0A317CKY6)
  hydrogencarbonate + L-glutamine + 2 ATP + H2O = carbamoyl phosphate + L-glutamate + 2 ADP + phosphate + 2 H(+) [RHEA:18633]
  hydrogencarbonate + NH4(+) + 2 ATP = carbamoyl phosphate + 2 ADP + phosphate + 2 H(+) [RHEA:18029]
Step 2 of 3: aspartate carbamoyltransferase (EC 2.1.3.2). Genes: pyrB (DKT75_16180, A0A317C7M2)
  carbamoyl phosphate + L-aspartate = N-carbamoyl-L-aspartate + phosphate + H(+) [RHEA:20013]
Step 3 of 3: dihydroorotase (EC 3.5.2.3). Genes: pyrC (DKT75_14385, A0A317C768)
  (S)-dihydroorotate + H2O = N-carbamoyl-L-aspartate + H(+) [RHEA:24296]

Sub-pathway: orotate from (S)-dihydroorotate (quinone route)
Step 1 of 1: dihydroorotate dehydrogenase (quinone) (EC 1.3.5.2). Genes: pyrD (DKT75_11010, A0A317CEW2)
  (S)-dihydroorotate + a quinone = orotate + a quinol [RHEA:30187]

Sub-pathway: UMP from orotate
Step 1 of 2: orotate phosphoribosyltransferase (EC 2.4.2.10). Genes: pyrE (DKT75_14880, A0A317C7Y0)
  orotidine 5'-phosphate + diphosphate = orotate + 5-phospho-alpha-D-ribose 1-diphosphate [RHEA:10380]
Step 2 of 2: orotidine-5'-phosphate decarboxylase (EC 4.1.1.23). Genes: pyrF (DKT75_20065, A0A317C5K5), pyrF (DKT75_18160, A0A317C847)
  orotidine 5'-phosphate + H(+) = UMP + CO2 [RHEA:11596]

Pathway: UMP biosynthesis via de novo pathway (pyrimidine metabolism) in Leucothrix arctica.
